L-tyrosine biosynthesis in Stenotrophomonas ginsengisoli

Class: Amino-acid biosynthesis. Proteins placed by automatic annotation (unreviewed entries).

Sub-pathway: (4-hydroxyphenyl)pyruvate from prephenate (NAD(+) route)
Step 1 of 1: prephenate dehydrogenase (EC 1.3.1.12). Genes: ABB30_10075 (A0A0R0D271)
  prephenate + NAD(+) = 3-(4-hydroxyphenyl)pyruvate + CO2 + NADH [RHEA:13869]
